MapMan bin: RNA biosynthesis > transcriptional regulation > transcription factor (OFP)
Species: Oropetium thomaeum
Database: MapMan bin assignment (PLAZA 5.0)
Identifier: 15.5.35
Parent bin: RNA biosynthesis > transcriptional regulation

Genes assigned to this bin (31):
Ot_Chr1_g21137 Ot_Chr1_g21689 Ot_Chr1_g25824 Ot_Chr2_g05888 Ot_Chr2_g10913 Ot_Chr2_g10914 Ot_Chr3_g07307 Ot_Chr3_g11899 Ot_Chr3_g12410 Ot_Chr3_g12507 Ot_Chr3_g12883 Ot_Chr3_g12884 Ot_Chr3_g17814 Ot_Chr3_g18717 Ot_Chr3_g19530 Ot_Chr4_g00137 Ot_Chr4_g00396 Ot_Chr4_g01264 Ot_Chr4_g22589 Ot_Chr5_g03246 Ot_Chr5_g03327 Ot_Chr5_g03741 Ot_Chr5_g04966 Ot_Chr5_g04968 Ot_Chr5_g05430
Ot_Chr6_g01455 Ot_Chr6_g08654 Ot_Chr6_g20766 Ot_Chr7_g10208 Ot_Un118_gn40020 Ot_Un91_g28277
